Coenzyme F0 biosynthesis in Actinoplanes xinjiangensis

Class: Cofactor biosynthesis. Proteins placed by automatic annotation (unreviewed entries).

Member: 5-amino-6-(D-ribitylamino)uracil--L-tyrosine 4-hydroxyphenyl transferase (EC 2.5.1.147); 7,8-didemethyl-8-hydroxy-5-deazariboflavin synthase (EC 4.3.1.32). Genes: BC793_118138 (A0A316F7X8)
  5-amino-6-(D-ribitylamino)uracil + L-tyrosine + S-adenosyl-L-methionine = 5-amino-5-(4-hydroxybenzyl)-6-(D-ribitylimino)-5,6-dihydrouracil + 2-iminoacetate + 5'-deoxyadenosine + L-methionine + H(+) [RHEA:55200]
  5-amino-5-(4-hydroxybenzyl)-6-(D-ribitylimino)-5,6-dihydrouracil + S-adenosyl-L-methionine = 7,8-didemethyl-8-hydroxy-5-deazariboflavin + 5'-deoxyadenosine + L-methionine + NH4(+) + H(+) [RHEA:55204]
